# PGSC0003DMG400016363 targets

Organism: Solanum tuberosum
Source: PlantRegMap
Method: promoter motif matches that lie in conserved elements or pass the FunTFBS conservation filter

Targets with a functional binding site (FunTFBS) (107):
PGSC0003DMG400000295, PGSC0003DMG400000331, PGSC0003DMG400000584, PGSC0003DMG400000597, PGSC0003DMG400001042, PGSC0003DMG400001402, PGSC0003DMG400001733, PGSC0003DMG400002531, PGSC0003DMG400002590, PGSC0003DMG400002828, PGSC0003DMG400003393, PGSC0003DMG400003622, PGSC0003DMG400004926, PGSC0003DMG400005270, PGSC0003DMG400005325, PGSC0003DMG400005892, PGSC0003DMG400006087, PGSC0003DMG400006088, PGSC0003DMG400006395, PGSC0003DMG400007679, PGSC0003DMG400008033, PGSC0003DMG400008459, PGSC0003DMG400008549, PGSC0003DMG400008901, PGSC0003DMG400009097,
PGSC0003DMG400009146, PGSC0003DMG400009283, PGSC0003DMG400009478, PGSC0003DMG400009871, PGSC0003DMG400009932, PGSC0003DMG400010009, PGSC0003DMG400010167, PGSC0003DMG400010880, PGSC0003DMG400011013, PGSC0003DMG400011419, PGSC0003DMG400012722, PGSC0003DMG400012967, PGSC0003DMG400013426, PGSC0003DMG400014383, PGSC0003DMG400014561, PGSC0003DMG400014581, PGSC0003DMG400014787, PGSC0003DMG400014829, PGSC0003DMG400016040, PGSC0003DMG400016155, PGSC0003DMG400016543, PGSC0003DMG400016828, PGSC0003DMG400017722, PGSC0003DMG400018090, PGSC0003DMG400018352,
PGSC0003DMG400018549, PGSC0003DMG400018738, PGSC0003DMG400019612, PGSC0003DMG400019667, PGSC0003DMG400020569, PGSC0003DMG400020630, PGSC0003DMG400020762, PGSC0003DMG400020947, PGSC0003DMG400023050, PGSC0003DMG400023341, PGSC0003DMG400023393, PGSC0003DMG400023402, PGSC0003DMG400023693, PGSC0003DMG400023694, PGSC0003DMG400024491, PGSC0003DMG400024644, PGSC0003DMG400024782, PGSC0003DMG400025105, PGSC0003DMG400025627, PGSC0003DMG400025856, PGSC0003DMG400025858, PGSC0003DMG400025900, PGSC0003DMG400026081, PGSC0003DMG400026162, PGSC0003DMG400026179,
PGSC0003DMG400027098, PGSC0003DMG400027840, PGSC0003DMG400028378, PGSC0003DMG400028500, PGSC0003DMG400028559, PGSC0003DMG400028823, PGSC0003DMG400028980, PGSC0003DMG400029269, PGSC0003DMG400029713, PGSC0003DMG400029727, PGSC0003DMG400030418, PGSC0003DMG400030591, PGSC0003DMG400031081, PGSC0003DMG400033102, PGSC0003DMG400034881, PGSC0003DMG400034985, PGSC0003DMG400035600, PGSC0003DMG400036113, PGSC0003DMG400037054, PGSC0003DMG400038188, PGSC0003DMG400040300, PGSC0003DMG400040768, PGSC0003DMG400044317, PGSC0003DMG401000554, PGSC0003DMG401012723,
PGSC0003DMG401022374, PGSC0003DMG401024737, PGSC0003DMG401024882, PGSC0003DMG402000629, PGSC0003DMG402015259, PGSC0003DMG402020303, PGSC0003DMG404027324

Targets with a motif in a conserved element (158):
BBX8 GRX3 PGSC0003DMG400000185 PGSC0003DMG400000408 PGSC0003DMG400000439 PGSC0003DMG400000928 PGSC0003DMG400001215 PGSC0003DMG400001505 PGSC0003DMG400001655 PGSC0003DMG400001662 PGSC0003DMG400001854 PGSC0003DMG400001967 PGSC0003DMG400003084 PGSC0003DMG400003549 PGSC0003DMG400003688 PGSC0003DMG400004377 PGSC0003DMG400004916 PGSC0003DMG400004957 PGSC0003DMG400004961 PGSC0003DMG400005102 PGSC0003DMG400005189 PGSC0003DMG400005725 PGSC0003DMG400005997 PGSC0003DMG400006020 PGSC0003DMG400006660
PGSC0003DMG400006967 PGSC0003DMG400007434 PGSC0003DMG400007794 PGSC0003DMG400007859 PGSC0003DMG400007960 PGSC0003DMG400008011 PGSC0003DMG400008154 PGSC0003DMG400008649 PGSC0003DMG400008880 PGSC0003DMG400009320 PGSC0003DMG400009430 PGSC0003DMG400009578 PGSC0003DMG400009938 PGSC0003DMG400010230 PGSC0003DMG400010294 PGSC0003DMG400010669 PGSC0003DMG400011087 PGSC0003DMG400011180 PGSC0003DMG400011347 PGSC0003DMG400011477 PGSC0003DMG400011730 PGSC0003DMG400012174 PGSC0003DMG400012661 PGSC0003DMG400012769 PGSC0003DMG400012993
PGSC0003DMG400013686 PGSC0003DMG400013920 PGSC0003DMG400014156 PGSC0003DMG400014215 PGSC0003DMG400014566 PGSC0003DMG400014574 PGSC0003DMG400015064 PGSC0003DMG400015275 PGSC0003DMG400016101 PGSC0003DMG400016363 PGSC0003DMG400016439 PGSC0003DMG400016462 PGSC0003DMG400016608 PGSC0003DMG400016625 PGSC0003DMG400017055 PGSC0003DMG400017149 PGSC0003DMG400017186 PGSC0003DMG400017231 PGSC0003DMG400017411 PGSC0003DMG400017535 PGSC0003DMG400018221 PGSC0003DMG400018249 PGSC0003DMG400018336 PGSC0003DMG400018598 PGSC0003DMG400019133
PGSC0003DMG400019189 PGSC0003DMG400019344 PGSC0003DMG400019692 PGSC0003DMG400019822 PGSC0003DMG400019823 PGSC0003DMG400020012 PGSC0003DMG400020013 PGSC0003DMG400020050 PGSC0003DMG400020103 PGSC0003DMG400020363 PGSC0003DMG400020414 PGSC0003DMG400020533 PGSC0003DMG400020670 PGSC0003DMG400021106 PGSC0003DMG400021363 PGSC0003DMG400021526 PGSC0003DMG400021621 PGSC0003DMG400022027 PGSC0003DMG400022348 PGSC0003DMG400022823 PGSC0003DMG400023329 PGSC0003DMG400023429 PGSC0003DMG400023525 PGSC0003DMG400023592 PGSC0003DMG400023907
PGSC0003DMG400024010 PGSC0003DMG400024197 PGSC0003DMG400024906 PGSC0003DMG400025777 PGSC0003DMG400025787 PGSC0003DMG400026107 PGSC0003DMG400027722 PGSC0003DMG400027984 PGSC0003DMG400028303 PGSC0003DMG400028608 PGSC0003DMG400028913 PGSC0003DMG400029000 PGSC0003DMG400029466 PGSC0003DMG400029701 PGSC0003DMG400029705 PGSC0003DMG400029839 PGSC0003DMG400029941 PGSC0003DMG400030406 PGSC0003DMG400030941 PGSC0003DMG400031138 PGSC0003DMG400031187 PGSC0003DMG400031738 PGSC0003DMG400032113 PGSC0003DMG400032216 PGSC0003DMG400033046
PGSC0003DMG400033073 PGSC0003DMG400033078 PGSC0003DMG400033904 PGSC0003DMG400034570 PGSC0003DMG400035391 PGSC0003DMG400035996 PGSC0003DMG400036067 PGSC0003DMG400036255 PGSC0003DMG400036434 PGSC0003DMG400036542 PGSC0003DMG400037362 PGSC0003DMG400037874 PGSC0003DMG400039021 PGSC0003DMG400040066 PGSC0003DMG400041917 PGSC0003DMG400042313 PGSC0003DMG401000722 PGSC0003DMG401001610 PGSC0003DMG401015202 PGSC0003DMG401016146 PGSC0003DMG401017810 PGSC0003DMG401018143 PGSC0003DMG401019252 PGSC0003DMG401019343 PGSC0003DMG401025391
PGSC0003DMG401025788 PGSC0003DMG402006826 PGSC0003DMG402019151 PGSC0003DMG402019343 PGSC0003DMG402020840 PGSC0003DMG403024767 R1 RBCS
